# DNA damage response > interstrand crosslink (ICL) repair

Organism: Marchantia polymorpha
Source: MapMan bin assignment (PLAZA 5.0)

DNA damage response > interstrand crosslink (ICL) repair > repair factor (SNM) (1):
- Mapoly0175s0022

Identifier: 14.8
Parent bin: DNA damage response
Child terms with annotated genes: DNA damage response > interstrand crosslink (ICL) repair > repair factor (SNM) (1)
